Biosynthesis of antibiotics in Zygosaccharomyces rouxii (part 1 of 3)
Subsystem of ecModel (Yeast-Species-GEMs, ec_Zygosaccharomyces_rouxii_GEM), a genome-scale metabolic model of Zygosaccharomyces rouxii. It holds 419 reactions and 176 genes.

- H+ + 2 pyruvate → 2-acetyllactic acid + CO2 in the mitochondrion. acetolactate synthase (EC 2.2.1.6), encoded by (C5E4D3_ZYGRC and C5E1C9_ZYGRC) or C5E1C9_ZYGRC.
- 2-acetyllactic acid [mitochondrion] + H+ [mitochondrion] + NADPH [mitochondrion] + 0.00039683 prot_C5DRF8 [cytoplasm] → (R)-2,3-dihydroxy-3-methylbutanoate [mitochondrion] + NADP(+) [mitochondrion]. acetohydroxy acid isomeroreductase (No1), encoded by C5DRF8_ZYGRC.
- (R)-2,3-dihydroxy-3-methylbutanoate → 3-methyl-2-oxobutanoate + H2O in the mitochondrion. dihydroxy-acid dehydratase (2,3-dihydroxy-3-methylbutanoate) (EC 4.2.1.9), encoded by C5E0C7_ZYGRC or C5E0C7_ZYGRC.
- 3-methyl-2-oxobutanoate [mitochondrion] + L-glutamate [mitochondrion] + 2.584e-07 prot_C5E1Q1 [cytoplasm] → 2-oxoglutarate [mitochondrion] + L-valine [mitochondrion]. valine transaminase, mitochondiral (reversible) (No1), encoded by C5E1Q1_ZYGRC.
- 2-oxoglutarate + acetyl-CoA + H2O → CoA + H+ + homocitrate in the mitochondrion. homocitrate synthase (EC 2.3.3.14), encoded by C5DTL1_ZYGRC or C5DTL1_ZYGRC.
- homocitrate [mitochondrion] + 0.00011111 prot_C5DQB1 [cytoplasm] → but-1-ene-1,2,4-tricarboxylic acid [mitochondrion] + H2O [mitochondrion]. 2-methylcitrate dehydratase (No1), encoded by C5DQB1_ZYGRC.
- but-1-ene-1,2,4-tricarboxylic acid + H2O → pmet_r_0542 in the mitochondrion. homoacontinate hydratase (arm), encoded by C5DUM4_ZYGRC or C5E1M3_ZYGRC or C5DQB1_ZYGRC.
- 0.00037037 prot_C5DUM4 [cytoplasm] + pmet_r_0542 [mitochondrion] → homoisocitrate [mitochondrion]. homoacontinate hydratase (No1), encoded by C5DUM4_ZYGRC.
- homoisocitrate + NAD → 2-oxoadipic acid + CO2 + H+ + NADH in the mitochondrion. homoisocitrate dehydrogenase (EC 1.1.1.87), encoded by C5DPB3_ZYGRC.
- homoisocitrate → pmet_r_0542_REV in the mitochondrion. homoacontinate hydratase (reversible) (arm), encoded by C5DUM4_ZYGRC or C5E1M3_ZYGRC or C5DQB1_ZYGRC.
- 1.382e-10 prot_C5DUM4 [cytoplasm] + pmet_r_0542_REV [mitochondrion] → but-1-ene-1,2,4-tricarboxylic acid [mitochondrion] + H2O [mitochondrion]. homoacontinate hydratase (reversible) (No1), encoded by C5DUM4_ZYGRC.
- but-1-ene-1,2,4-tricarboxylic acid [mitochondrion] + H2O [mitochondrion] + 0.00011111 prot_C5DQB1 [cytoplasm] → homocitrate [mitochondrion]. 2-methylcitrate dehydratase (reversible) (No1), encoded by C5DQB1_ZYGRC.
- 1.382e-10 prot_C5E1M3 [cytoplasm] + pmet_r_0542_REV [mitochondrion] → but-1-ene-1,2,4-tricarboxylic acid [mitochondrion] + H2O [mitochondrion]. homoacontinate hydratase (reversible) (No2), encoded by C5E1M3_ZYGRC.
- 0.00011111 prot_C5DQB1 [cytoplasm] + pmet_r_0542_REV [mitochondrion] → but-1-ene-1,2,4-tricarboxylic acid [mitochondrion] + H2O [mitochondrion]. homoacontinate hydratase (reversible) (No3), encoded by C5DQB1_ZYGRC.
- 0.00037037 prot_C5E1M3 [cytoplasm] + pmet_r_0542 [mitochondrion] → homoisocitrate [mitochondrion]. homoacontinate hydratase (No2), encoded by C5E1M3_ZYGRC.
- 0.00011111 prot_C5DQB1 [cytoplasm] + pmet_r_0542 [mitochondrion] → homoisocitrate [mitochondrion]. homoacontinate hydratase (No3), encoded by C5DQB1_ZYGRC.
- 2-oxoglutarate [mitochondrion] + L-isoleucine [mitochondrion] + 2.584e-07 prot_C5E1Q1 [cytoplasm] → (S)-3-methyl-2-oxopentanoate [mitochondrion] + L-glutamate [mitochondrion]. isoleucine transaminase (No1), encoded by C5E1Q1_ZYGRC.
- (S)-3-methyl-2-oxopentanoate [mitochondrion] + L-glutamate [mitochondrion] + 2.584e-07 prot_C5E1Q1 [cytoplasm] → 2-oxoglutarate [mitochondrion] + L-isoleucine [mitochondrion]. isoleucine transaminase (reversible) (No1), encoded by C5E1Q1_ZYGRC.
- 2-oxoglutarate [mitochondrion] + erythro-4-hydroxy-L-glutamic acid [mitochondrion] + 8.6266e-07 prot_C5DZC7 [cytoplasm] → 4-hydroxy-2-oxoglutarate [mitochondrion] + L-glutamate [mitochondrion]. L-erythro-4-hydroxyglutamate:2-oxoglutarate aminotransferase (No1), encoded by C5DZC7_ZYGRC.
- 2-acetamido-5-oxopentanoate + L-glutamate → 2-oxoglutarate + N(2)-acetyl-L-ornithine in the mitochondrion. acteylornithine transaminase (EC 2.6.1.11), encoded by C5DSV7_ZYGRC.
- 2-oxoglutarate [mitochondrion] + L-leucine [mitochondrion] + 3.0933e-07 prot_C5E1Q1 [cytoplasm] → 4-methyl-2-oxopentanoate [mitochondrion] + L-glutamate [mitochondrion]. leucine transaminase (No1), encoded by C5E1Q1_ZYGRC.
- 4-methyl-2-oxopentanoate [mitochondrion] + L-glutamate [mitochondrion] + 2.584e-07 prot_C5E1Q1 [cytoplasm] → 2-oxoglutarate [mitochondrion] + L-leucine [mitochondrion]. leucine transaminase (reversible) (No1), encoded by C5E1Q1_ZYGRC.
- 2-oxoglutarate [mitochondrion] + H+ [mitochondrion] + lipoamide [mitochondrion] + 4.2801e-07 prot_C5DXA8 [cytoplasm] + 4.2801e-07 prot_C5DP90 [cytoplasm] + 4.2801e-07 prot_C5DY60 [cytoplasm] → CO2 [mitochondrion] + S(8)-succinyldihydrolipoamide [mitochondrion]. oxoglutarate dehydrogenase (lipoamide) (No1), encoded by C5DY60_ZYGRC and C5DXA8_ZYGRC and C5DP90_ZYGRC.
- CoA [mitochondrion] + S(8)-succinyldihydrolipoamide [mitochondrion] + 3.0899e-07 prot_C5DXA8 [cytoplasm] + 3.0899e-07 prot_C5DP90 [cytoplasm] + 3.0899e-07 prot_C5DY60 [cytoplasm] → dihydrolipoamide [mitochondrion] + succinyl-CoA [mitochondrion]. oxoglutarate dehydrogenase (dihydrolipoamide S-succinyltransferase) (No1), encoded by C5DY60_ZYGRC and C5DXA8_ZYGRC and C5DP90_ZYGRC.
- dihydrolipoamide + NAD → pmet_r_0505 in the mitochondrion. glycine-cleavage complex (lipoamide) (arm), encoded by (C5DSK7_ZYGRC and C5DPI0_ZYGRC and C5DXA8_ZYGRC and C5E4R6_ZYGRC) or (C5DY60_ZYGRC and C5DXA8_ZYGRC and C5DP90_ZYGRC).
- 3.0899e-07 prot_C5DPI0 [cytoplasm] + 3.0899e-07 prot_C5DSK7 [cytoplasm] + 3.0899e-07 prot_C5DXA8 [cytoplasm] + 3.0899e-07 prot_C5E4R6 [cytoplasm] + pmet_r_0505 [mitochondrion] → H+ [mitochondrion] + lipoamide [mitochondrion] + NADH [mitochondrion]. glycine-cleavage complex (lipoamide) (No1), encoded by C5DSK7_ZYGRC and C5DPI0_ZYGRC and C5DXA8_ZYGRC and C5E4R6_ZYGRC.
- H+ [mitochondrion] + L-glycine [mitochondrion] + lipoamide [mitochondrion] + 4.2801e-07 prot_C5DPI0 [cytoplasm] + 4.2801e-07 prot_C5DSK7 [cytoplasm] + 4.2801e-07 prot_C5DXA8 [cytoplasm] + 4.2801e-07 prot_C5E4R6 [cytoplasm] → CO2 [mitochondrion] + S(8)-aminomethyldihydrolipoamide [mitochondrion]. glycine-cleavage complex (lipoamide) (No1), encoded by C5DSK7_ZYGRC and C5DPI0_ZYGRC and C5DXA8_ZYGRC and C5E4R6_ZYGRC.
- S(8)-aminomethyldihydrolipoamide [mitochondrion] + THF [mitochondrion] + 3.0899e-07 prot_C5DPI0 [cytoplasm] + 3.0899e-07 prot_C5DSK7 [cytoplasm] + 3.0899e-07 prot_C5DXA8 [cytoplasm] + 3.0899e-07 prot_C5E4R6 [cytoplasm] → 5,10-methylenetetrahydrofolate [mitochondrion] + ammonium [mitochondrion] + dihydrolipoamide [mitochondrion]. glycine-cleavage system (lipoamide) (No1), encoded by C5DSK7_ZYGRC and C5DPI0_ZYGRC and C5DXA8_ZYGRC and C5E4R6_ZYGRC.
- 5,10-methylenetetrahydrofolate + H2O + L-glycine → pmet_r_0503_REV in the mitochondrion. glycine hydroxymethyltransferase (reversible) (arm), encoded by C5DRK3_ZYGRC or C5DX90_ZYGRC.
- 1.7581e-05 prot_C5DRK3 [cytoplasm] + pmet_r_0503_REV [mitochondrion] → L-serine [mitochondrion] + THF [mitochondrion]. glycine hydroxymethyltransferase (reversible) (No1), encoded by C5DRK3_ZYGRC.
- L-serine + THF → pmet_r_0503 in the mitochondrion. glycine hydroxymethyltransferase (arm), encoded by C5DRK3_ZYGRC or C5DX90_ZYGRC.
- 1.8519e-05 prot_C5DRK3 [cytoplasm] + pmet_r_0503 [mitochondrion] → 5,10-methylenetetrahydrofolate [mitochondrion] + H2O [mitochondrion] + L-glycine [mitochondrion]. glycine hydroxymethyltransferase (No1), encoded by C5DRK3_ZYGRC.
- L-glycine [mitochondrion] + NAD [mitochondrion] + THF [mitochondrion] + 3.0899e-07 prot_C5DPI0 [cytoplasm] + 3.0899e-07 prot_C5DSK7 [cytoplasm] + 3.0899e-07 prot_C5DXA8 [cytoplasm] + 3.0899e-07 prot_C5E4R6 [cytoplasm] → 5,10-methylenetetrahydrofolate [mitochondrion] + ammonium [mitochondrion] + CO2 [mitochondrion] + NADH [mitochondrion]. glycine cleavage system (No1), encoded by C5DSK7_ZYGRC and C5DPI0_ZYGRC and C5DXA8_ZYGRC and C5E4R6_ZYGRC.
- H+ [mitochondrion] + L-glycine [mitochondrion] + lipoylprotein [mitochondrion] + 3.0899e-07 prot_C5DPI0 [cytoplasm] + 3.0899e-07 prot_C5DSK7 [cytoplasm] + 3.0899e-07 prot_C5DXA8 [cytoplasm] + 3.0899e-07 prot_C5E4R6 [cytoplasm] → CO2 [mitochondrion] + S(8)-aminomethyldihydrolipoylprotein [mitochondrion]. glycine-cleavage complex (lipoylprotein) (No1), encoded by C5DSK7_ZYGRC and C5DPI0_ZYGRC and C5DXA8_ZYGRC and C5E4R6_ZYGRC.
- S(8)-aminomethyldihydrolipoylprotein [mitochondrion] + THF [mitochondrion] + 3.0899e-07 prot_C5DPI0 [cytoplasm] + 3.0899e-07 prot_C5DSK7 [cytoplasm] + 3.0899e-07 prot_C5DXA8 [cytoplasm] + 3.0899e-07 prot_C5E4R6 [cytoplasm] → 5,10-methylenetetrahydrofolate [mitochondrion] + ammonium [mitochondrion] + dihydrolipoylprotein [mitochondrion]. glycine-cleavage complex (lipoylprotein) (No1), encoded by C5DSK7_ZYGRC and C5DPI0_ZYGRC and C5DXA8_ZYGRC and C5E4R6_ZYGRC.
- dihydrolipoylprotein [mitochondrion] + NAD [mitochondrion] + 3.0899e-07 prot_C5DPI0 [cytoplasm] + 3.0899e-07 prot_C5DSK7 [cytoplasm] + 3.0899e-07 prot_C5DXA8 [cytoplasm] + 3.0899e-07 prot_C5E4R6 [cytoplasm] → H+ [mitochondrion] + lipoylprotein [mitochondrion] + NADH [mitochondrion]. glycine-cleavage complex (lipoylprotein) (No1), encoded by C5DSK7_ZYGRC and C5DPI0_ZYGRC and C5DXA8_ZYGRC and C5E4R6_ZYGRC.
- 1.8519e-05 prot_C5DX90 [cytoplasm] + pmet_r_0503 [mitochondrion] → 5,10-methylenetetrahydrofolate [mitochondrion] + H2O [mitochondrion] + L-glycine [mitochondrion]. glycine hydroxymethyltransferase (No2), encoded by C5DX90_ZYGRC.
- 1.7581e-05 prot_C5DX90 [cytoplasm] + pmet_r_0503_REV [mitochondrion] → L-serine [mitochondrion] + THF [mitochondrion]. glycine hydroxymethyltransferase (reversible) (No2), encoded by C5DX90_ZYGRC.
- 3.0899e-07 prot_C5DXA8 [cytoplasm] + pmet_r_0505 [mitochondrion] + 3.0899e-07 prot_C5DP90 [cytoplasm] + 3.0899e-07 prot_C5DY60 [cytoplasm] → H+ [mitochondrion] + lipoamide [mitochondrion] + NADH [mitochondrion]. glycine-cleavage complex (lipoamide) (No2), encoded by C5DY60_ZYGRC and C5DXA8_ZYGRC and C5DP90_ZYGRC.
- ADP [mitochondrion] + phosphate [mitochondrion] + succinyl-CoA [mitochondrion] + 1.382e-06 prot_C5DW24 [cytoplasm] + 1.382e-06 prot_C5DYJ8 [cytoplasm] → ATP [mitochondrion] + CoA [mitochondrion] + succinate [mitochondrion]. succinate-CoA ligase (ADP-forming) (No1), encoded by C5DYJ8_ZYGRC and C5DW24_ZYGRC.
- succinate [mitochondrion] + ubiquinone-6 [mitochondrion] + 1.6633e-06 prot_C5DSX9 [cytoplasm] + 1.6633e-06 prot_C5DTR7 [cytoplasm] + 1.6633e-06 prot_C5DZW6 [cytoplasm] + 1.6633e-06 prot_C5E1E5 [cytoplasm] → fumarate [mitochondrion] + ubiquinol-6 [mitochondrion]. succinate dehydrogenase (ubiquinone-6) (No1), encoded by ZYRO0C03828g [C5DSX9_ZYGRC] and C5DTR7_ZYGRC and C5E1E5_ZYGRC and C5DZW6_ZYGRC.
- fumarate + H2O → (S)-malate in the mitochondrion. fumarase (EC 4.2.1.2), encoded by C5DTE8_ZYGRC.
- (S)-malate → fumarate + H2O in the mitochondrion. fumarase (reversible) (EC 4.2.1.2), encoded by C5DTE8_ZYGRC.
- fumarate [mitochondrion] + ubiquinol-6 [mitochondrion] + 4.6296e-06 prot_C5DSX9 [cytoplasm] + 4.6296e-06 prot_C5DTR7 [cytoplasm] + 4.6296e-06 prot_C5DZW6 [cytoplasm] + 4.6296e-06 prot_C5E1E5 [cytoplasm] → succinate [mitochondrion] + ubiquinone-6 [mitochondrion]. succinate dehydrogenase (ubiquinone-6) (reversible) (No1), encoded by ZYRO0C03828g [C5DSX9_ZYGRC] and C5DTR7_ZYGRC and C5E1E5_ZYGRC and C5DZW6_ZYGRC.
- (S)-malate [mitochondrion] + NAD [mitochondrion] + 1.5432e-05 prot_C5E3W9 [cytoplasm] → H+ [mitochondrion] + NADH [mitochondrion] + oxaloacetate [mitochondrion]. malate dehydrogenase (No1), encoded by C5E3W9_ZYGRC.
- H2O + oxaloacetate + propionyl-CoA → 2-methylcitrate + CoA + H+ in the mitochondrion. 2-methylcitrate synthase (EC 2.3.3.1), encoded by C5DXE7_ZYGRC.
- acetyl-CoA + H2O + oxaloacetate → citrate + CoA + H+ in the mitochondrion. citrate synthase (EC 2.3.3.1), encoded by C5E4A5_ZYGRC or C5DXE7_ZYGRC.
- citrate → pmet_r_0302 in the mitochondrion. citrate to cis-aconitate(3-) (arm), encoded by C5DUM4_ZYGRC or C5E1M3_ZYGRC.
- 1.382e-10 prot_C5DUM4 [cytoplasm] + pmet_r_0302 [mitochondrion] → cis-aconitate [mitochondrion] + H2O [mitochondrion]. citrate to cis-aconitate(3-) (No1), encoded by C5DUM4_ZYGRC.
- cis-aconitate + H2O → pmet_r_0280 in the mitochondrion. cis-aconitate(3-) to isocitrate (arm), encoded by C5DUM4_ZYGRC or C5E1M3_ZYGRC.
- pmet_r_0280 [mitochondrion] + 1.382e-10 prot_C5DUM4 [cytoplasm] → isocitrate [mitochondrion]. cis-aconitate(3-) to isocitrate (No1), encoded by C5DUM4_ZYGRC.
- isocitrate + NAD → 2-oxoglutarate + CO2 + NADH in the mitochondrion. isocitrate dehydrogenase (NAD+) (EC 1.1.1.41), encoded by C5DV03_ZYGRC and C5DW19_ZYGRC.
- 2-oxoglutarate [mitochondrion] + L-valine [mitochondrion] + 2.2474e-07 prot_C5E1Q1 [cytoplasm] → 3-methyl-2-oxobutanoate [mitochondrion] + L-glutamate [mitochondrion]. valine transaminase, mitochondiral (No1), encoded by C5E1Q1_ZYGRC.
- L-glutamate [mitochondrion] + oxaloacetate [mitochondrion] + 4.8393e-07 prot_C5DZC7 [cytoplasm] → 2-oxoglutarate [mitochondrion] + L-aspartate [mitochondrion]. aspartate transaminase (No1), encoded by C5DZC7_ZYGRC.
- acetyl-CoA [mitochondrion] + L-glutamate [mitochondrion] + 1.1273e-06 prot_C5E1I0 [cytoplasm] → CoA [mitochondrion] + H+ [mitochondrion] + N-acetyl-L-glutamate [mitochondrion]. N-acteylglutamate synthase (No1), encoded by C5E1I0_ZYGRC.
- ATP + N-acetyl-L-glutamate → ADP + N-acetyl-L-gamma-glutamyl phosphate in the mitochondrion. acetylglutamate kinase (EC 1.2.1.38, 2.7.2.8), encoded by C5DTG7_ZYGRC.
- H+ + N-acetyl-L-gamma-glutamyl phosphate + NADPH → 2-acetamido-5-oxopentanoate + NADP(+) + phosphate in the mitochondrion. N-acetyl-g-glutamyl-phosphate reductase (EC 1.2.1.38, 2.7.2.8), encoded by C5DTG7_ZYGRC.
- acetaldehyde + H2O + NADP(+) → acetate + 2 H+ + NADPH in the mitochondrion. aldehyde dehydrogenase (acetylaldehyde, NADP) (EC 1.2.1.5), encoded by C5DSI8_ZYGRC or C5DTH7_ZYGRC.
- acetate + ATP + CoA → pmet_r_0113 in the mitochondrion. acetyl-CoA synthetase (arm), encoded by C5DSJ7_ZYGRC or C5DYN3_ZYGRC.
- 4.1708e-06 prot_C5DSJ7 [cytoplasm] + pmet_r_0113 [mitochondrion] → acetyl-CoA [mitochondrion] + AMP [mitochondrion] + diphosphate [mitochondrion]. acetyl-CoA synthetase (No1), encoded by C5DSJ7_ZYGRC.
- 2 acetyl-CoA → acetoacetyl-CoA + CoA in the mitochondrion. acetyl-CoA C-acetyltransferase (EC 2.3.1.9), encoded by C5DPE5_ZYGRC.
- acetoacetyl-CoA + CoA → 2 acetyl-CoA in the mitochondrion. acetyl-CoA C-acetyltransferase (reversible) (EC 2.3.1.9), encoded by C5DPE5_ZYGRC.
- acetoacetyl-CoA [mitochondrion] + acetyl-CoA [mitochondrion] + H2O [mitochondrion] + 0.0041646 prot_C5DP64 [cytoplasm] → 3-hydroxy-3-methylglutaryl-CoA [mitochondrion] + CoA [mitochondrion] + H+ [mitochondrion]. hydroxymethylglutaryl CoA synthase (No1), encoded by C5DP64_ZYGRC.
- 4.1708e-06 prot_C5DYN3 [cytoplasm] + pmet_r_0113 [mitochondrion] → acetyl-CoA [mitochondrion] + AMP [mitochondrion] + diphosphate [mitochondrion]. acetyl-CoA synthetase (No2), encoded by C5DYN3_ZYGRC.
- H2O + indol-3-ylacetaldehyde + NADP(+) → 2 H+ + indole-3-acetate + NADPH in the mitochondrion. aldehyde dehydrogenase (indole-3-acetaldehyde, NADP) (EC 1.2.1.5), encoded by C5DSI8_ZYGRC or C5DTH7_ZYGRC.
- isocitrate + NADP(+) → pmet_r_2131 in the mitochondrion. isocitrate dehydrogenase (arm), encoded by ZYRO0E05016g [C5E4D4_ZYGRC] or C5DRZ2_ZYGRC.
- 4.7646e-06 prot_C5E4D4 [cytoplasm] + pmet_r_2131 [mitochondrion] → 2-oxoglutarate [mitochondrion] + CO2 [mitochondrion] + NADPH [mitochondrion]. isocitrate dehydrogenase (No1), encoded by ZYRO0E05016g [C5E4D4_ZYGRC].
- 4.7646e-06 prot_C5DRZ2 [cytoplasm] + pmet_r_2131 [mitochondrion] → 2-oxoglutarate [mitochondrion] + CO2 [mitochondrion] + NADPH [mitochondrion]. isocitrate dehydrogenase (No2), encoded by C5DRZ2_ZYGRC.
- CoA [mitochondrion] + H+ [mitochondrion] + N-acetyl-L-glutamate [mitochondrion] + 1.1273e-06 prot_C5E1I0 [cytoplasm] → acetyl-CoA [mitochondrion] + L-glutamate [mitochondrion]. N-acteylglutamate synthase (reversible) (No1), encoded by C5E1I0_ZYGRC.
- isocitrate → pmet_r_0280_REV in the mitochondrion. cis-aconitate(3-) to isocitrate (reversible) (arm), encoded by C5DUM4_ZYGRC or C5E1M3_ZYGRC.
- 1.382e-10 prot_C5DUM4 [cytoplasm] + pmet_r_0280_REV [mitochondrion] → cis-aconitate [mitochondrion] + H2O [mitochondrion]. cis-aconitate(3-) to isocitrate (reversible) (No1), encoded by C5DUM4_ZYGRC.
- cis-aconitate + H2O → pmet_r_0302_REV in the mitochondrion. citrate to cis-aconitate(3-) (reversible) (arm), encoded by C5DUM4_ZYGRC or C5E1M3_ZYGRC.
- 1.382e-10 prot_C5DUM4 [cytoplasm] + pmet_r_0302_REV [mitochondrion] → citrate [mitochondrion]. citrate to cis-aconitate(3-) (reversible) (No1), encoded by C5DUM4_ZYGRC.
- 1.382e-10 prot_C5E1M3 [cytoplasm] + pmet_r_0302_REV [mitochondrion] → citrate [mitochondrion]. citrate to cis-aconitate(3-) (reversible) (No2), encoded by C5E1M3_ZYGRC.
- 1.382e-10 prot_C5E1M3 [cytoplasm] + pmet_r_0280_REV [mitochondrion] → cis-aconitate [mitochondrion] + H2O [mitochondrion]. cis-aconitate(3-) to isocitrate (reversible) (No2), encoded by C5E1M3_ZYGRC.
- pmet_r_0280 [mitochondrion] + 1.382e-10 prot_C5E1M3 [cytoplasm] → isocitrate [mitochondrion]. cis-aconitate(3-) to isocitrate (No2), encoded by C5E1M3_ZYGRC.
- 1.382e-10 prot_C5E1M3 [cytoplasm] + pmet_r_0302 [mitochondrion] → cis-aconitate [mitochondrion] + H2O [mitochondrion]. citrate to cis-aconitate(3-) (No2), encoded by C5E1M3_ZYGRC.
- H+ [mitochondrion] + NADH [mitochondrion] + oxaloacetate [mitochondrion] + 6.101e-08 prot_C5E3W9 [cytoplasm] → (S)-malate [mitochondrion] + NAD [mitochondrion]. malate dehydrogenase (reversible) (No1), encoded by C5E3W9_ZYGRC.
- 3-oxooctadecanoyl-CoA + CoA → acetyl-CoA + palmitoyl-CoA in the peroxisome. acetyl-CoA C-acyltransferase (palmitoyl-CoA) (EC 2.3.1.16), encoded by C5DSG5_ZYGRC.
- acetyl-CoA + H2O + oxaloacetate → citrate + CoA + H+ in the peroxisome. citrate synthase, peroxisomal (EC 2.3.3.16), encoded by C5E4A5_ZYGRC.
- 3-oxohexacosanoyl-CoA + CoA → acetyl-CoA + tetracosanoyl-CoA in the peroxisome. acetyl-CoA C-acyltransferase (tetracosanoyl-CoA) (EC 2.3.1.16), encoded by C5DSG5_ZYGRC.
- 3-oxopalmitoyl-CoA + CoA → acetyl-CoA + myristoyl-CoA in the peroxisome. acetyl-CoA C-acyltransferase (myristoyl-CoA) (EC 2.3.1.16), encoded by C5DSG5_ZYGRC.
- 3-oxotetradecanoyl-CoA + CoA → acetyl-CoA + lauroyl-CoA in the peroxisome. acetyl-CoA C-acyltransferase (lauroyl-CoA) (EC 2.3.1.16), encoded by C5DSG5_ZYGRC.
- 3-oxodecanoyl-CoA + CoA → acetyl-CoA + octanoyl-CoA in the peroxisome. acetyl-CoA C-acyltransferase (octanoyl-CoA) (EC 2.3.1.16), encoded by C5DSG5_ZYGRC.
- 3-oxolauroyl-CoA + CoA → acetyl-CoA + decanoyl-CoA in the peroxisome. acetyl-CoA C-acyltransferase (decanoyl-CoA) (EC 2.3.1.16), encoded by C5DSG5_ZYGRC.
- AMP + H+ + H2O → ammonium + IMP in the cytoplasm. adenosine monophosphate deaminase (EC 3.5.4.6), encoded by C5DWD1_ZYGRC.
- H2O + IMP → phosphoribosyl-formamido-carboxamide in the cytoplasm. inosine monophosphate cyclohydrolase (reversible) (EC 2.1.2.3, 3.5.4.10), encoded by C5DQ70_ZYGRC.
- phosphoribosyl-formamido-carboxamide → H2O + IMP in the cytoplasm. inosine monophosphate cyclohydrolase (EC 2.1.2.3, 3.5.4.10), encoded by C5DQ70_ZYGRC.
- phosphoribosyl-formamido-carboxamide + THF → 10-formyl-THF + AICAR in the cytoplasm. phosphoribosylaminoimidazolecarboxamide formyltransferase (reversible) (EC 2.1.2.3, 3.5.4.10), encoded by C5DQ70_ZYGRC.
- 10-formyl-THF + 5-phospho-ribosyl-glycineamide → 5'-phosphoribosyl-N-formylglycineamide + H+ + THF in the cytoplasm. glycinamide ribotide transformylase (EC 2.1.2.2), encoded by C5DW56_ZYGRC.
- 5'-phosphoribosyl-N-formylglycineamide + ATP + H2O + L-glutamine → 5'-phosphoribosyl-N-formylglycineamidine + ADP + H+ + L-glutamate + phosphate in the cytoplasm. 5'-phosphoribosylformyl glycinamidine synthetase (EC 6.3.5.3), encoded by C5DRE1_ZYGRC.
- 5'-phosphoribosyl-N-formylglycineamidine + ATP → 5'-phosphoribosyl-5-aminoimidazole + ADP + 2 H+ + phosphate in the cytoplasm. phopshoribosylaminoimidazole synthetase (EC 6.3.3.1, 6.3.4.13), encoded by C5E4W6_ZYGRC.
- 2-oxoadipic acid + L-glutamate → 2-oxoglutarate + L-2-aminoadipate in the cytoplasm. 2-aminoadipate transaminase (EC 2.6.1.39, 2.6.1.57, 2.6.1.7), encoded by ZYRO0B11088g [C5DRT1_ZYGRC] or C5DT73_ZYGRC or C5E1F8_ZYGRC.
- 2-oxoglutarate + H+ + L-glutamine + NADH → 2 L-glutamate + NAD in the cytoplasm. glutamate synthase (NADH2) (EC 1.4.1.14), encoded by C5DQS4_ZYGRC.
- ATP + L-glutamate → ADP + L-gamma-glutamyl phosphate in the cytoplasm. glutamate 5-kinase (EC 2.7.2.11), encoded by C5DU45_ZYGRC.
- H+ + L-gamma-glutamyl phosphate + NADPH → L-glutamic 5-semialdehyde + NADP(+) + phosphate in the cytoplasm. glutamate-5-semialdehyde dehydrogenase (EC 1.2.1.41), encoded by C5DVA5_ZYGRC.
- acetaldehyde + H2O + NADP(+) → acetate + 2 H+ + NADPH in the cytoplasm. aldehyde dehydrogenase (acetaldehyde, NADP) (EC 1.2.1.4), encoded by C5DSI8_ZYGRC or C5DTH7_ZYGRC.
- acetate + ATP + CoA → pmet_r_0112 in the cytoplasm. acetyl-CoA synthetase (arm), encoded by C5DSJ7_ZYGRC or C5DYN3_ZYGRC.
- pmet_r_0112 + 4.1708e-06 prot_C5DSJ7 → acetyl-CoA + AMP + diphosphate in the cytoplasm. acetyl-CoA synthetase (No1), encoded by C5DSJ7_ZYGRC.
- 2 acetyl-CoA → acetoacetyl-CoA + CoA in the cytoplasm. acetyl-CoA C-acetyltransferase (EC 2.3.1.9), encoded by C5DPE5_ZYGRC.
- acetoacetyl-CoA + CoA → 2 acetyl-CoA in the cytoplasm. acetyl-CoA C-acetyltransferase (reversible) (EC 2.3.1.9), encoded by C5DPE5_ZYGRC.
- acetyl-CoA + L-homoserine → CoA + O-acetyl-L-homoserine in the cytoplasm. homoserine O-trans-acetylase (EC 2.3.1.31), encoded by C5DYZ8_ZYGRC.
- L-cysteine + O-acetyl-L-homoserine → acetate + H+ + L-cystathionine in the cytoplasm. cystathionine gamma-synthase (EC 2.5.1.48), encoded by C5DRG8_ZYGRC.
- H2O + L-cystathionine → 2-oxobutanoate + ammonium + L-cysteine in the cytoplasm. cystathionine g-lyase (EC 4.4.1.1), encoded by C5DVD2_ZYGRC.
- L-cysteine + O-succinyl-L-homoserine → H+ + L-cystathionine + succinate in the cytoplasm. O-succinylhomoserine lyase (L-cysteine) (EC 4.4.1.1), encoded by C5DRG8_ZYGRC or C5DVD2_ZYGRC.
- H+ + L-cystathionine + succinate → L-cysteine + O-succinyl-L-homoserine in the cytoplasm. O-succinylhomoserine lyase (L-cysteine) (reversible) (EC 4.4.1.1), encoded by C5DRG8_ZYGRC or C5DVD2_ZYGRC.
- methanethiol + O-acetyl-L-homoserine → acetate + H+ + L-methionine in the cytoplasm. O-acetylhomoserine (thiol)-lyase (EC 2.5.1.47, 2.5.1.49), encoded by C5E1M5_ZYGRC.
- hydrogen sulfide + O-acetyl-L-homoserine → acetate + H+ + L-homocysteine in the cytoplasm. O-acetylhomoserine (thiol)-lyase (EC 2.5.1.47, 2.5.1.49), encoded by C5E1M5_ZYGRC.
- L-homocysteine + L-serine + 1.292e-05 prot_C5DZT7 → H2O + L-cystathionine in the cytoplasm. cystathionine beta-synthase (No1), encoded by C5DZT7_ZYGRC.
- acetoacetyl-CoA + acetyl-CoA + H2O + 0.0041646 prot_C5DP64 → 3-hydroxy-3-methylglutaryl-CoA + CoA + H+ in the cytoplasm. hydroxymethylglutaryl CoA synthase (No1), encoded by C5DP64_ZYGRC.
- 3-hydroxy-3-methylglutaryl-CoA + 2 H+ + 2 NADPH + 0.00191571 prot_C5DS84 → (R)-mevalonate + CoA + 2 NADP(+) in the cytoplasm. hydroxymethylglutaryl CoA reductase (No1), encoded by C5DS84_ZYGRC.
- (R)-mevalonate + ATP + 1.2684e-05 prot_C5DY09 → (R)-5-phosphomevalonic acid + ADP + H+ in the cytoplasm. mevalonate kinase (atp) (No1), encoded by C5DY09_ZYGRC.
- (R)-5-phosphomevalonic acid + ATP + 2.7233e-05 prot_C5DPU0 → (R)-5-diphosphomevalonic acid + ADP in the cytoplasm. phosphomevalonate kinase (No1), encoded by C5DPU0_ZYGRC.
- (R)-5-diphosphomevalonic acid + ATP + 5.6689e-05 prot_C5DWS8 → ADP + CO2 + isopentenyl diphosphate + phosphate in the cytoplasm. mevalonate pyrophoshate decarboxylase (No1), encoded by C5DWS8_ZYGRC.
- isopentenyl diphosphate + prenyl diphosphate(3-) → diphosphate + geranyl diphosphate in the cytoplasm. dimethylallyltranstransferase (EC 2.5.1.1, 2.5.1.10), encoded by C5E173_ZYGRC.
- geranyl diphosphate + isopentenyl diphosphate → farnesyl diphosphate + diphosphate in the cytoplasm. geranyltranstransferase (EC 2.5.1.1, 2.5.1.10), encoded by C5E173_ZYGRC.
- farnesyl diphosphate + isopentenyl diphosphate → geranylgeranyl diphosphate + diphosphate in the cytoplasm. farnesyltranstransferase (EC 2.5.1.-, 2.5.1.1, 2.5.1.10, 2.5.1.29), encoded by C5DV58_ZYGRC.
- 2 farnesyl diphosphate + H+ + NADPH → 2 diphosphate + NADP(+) + squalene in the cytoplasm. squalene synthase (EC 2.5.1.21), encoded by C5DP71_ZYGRC.
- H2O + indol-3-ylacetaldehyde + NADP(+) → 2 H+ + indole-3-acetate + NADPH in the cytoplasm. aldehyde dehydrogenase (indole-3-acetaldehyde, NADP) (EC 1.2.1.4), encoded by C5DSI8_ZYGRC or C5DTH7_ZYGRC.
- NADP(+) + zymosterol intermediate 1c → CO2 + H+ + NADPH + zymosterol intermediate 2 in the cytoplasm. C-3 sterol dehydrogenase (EC 1.1.1.170), encoded by C5E084_ZYGRC.
- D-glucose 6-phosphate + NADP(+) + 4.8648e-07 prot_C5DYT8 → 6-O-phosphono-D-glucono-1,5-lactone + H+ + NADPH in the cytoplasm. glucose 6-phosphate dehydrogenase (No1), encoded by C5DYT8_ZYGRC.
- 6-O-phosphono-D-glucono-1,5-lactone + H2O → 6-phospho-D-gluconate + H+ in the cytoplasm. 6-phosphogluconolactonase (EC 3.1.1.31), encoded by ZYRO0C11484g [C5DTU9_ZYGRC].
- 6-phospho-D-gluconate + NADP(+) + 3.8052e-06 prot_C5DVM4 → CO2 + D-ribulose 5-phosphate + NADPH in the cytoplasm. phosphogluconate dehydrogenase (No1), encoded by ZYRO0D07876g [C5DVM4_ZYGRC].
- D-ribulose 5-phosphate → ribose-5-phosphate in the cytoplasm. ribose-5-phosphate isomerase (EC 5.3.1.6), encoded by C5E421_ZYGRC.
- ATP + ribose-5-phosphate → AMP + H+ + PRPP in the cytoplasm. phosphoribosylpyrophosphate synthetase (EC 2.7.6.1), encoded by (C5DS15_ZYGRC and ZYRO0B03322g [C5DQV6_ZYGRC]) or (C5DS15_ZYGRC and C5DQQ9_ZYGRC) or (ZYRO0B03322g [C5DQV6_ZYGRC] and C5DR16_ZYGRC).
- anthranilate + PRPP → diphosphate + N-(5-phospho-beta-D-ribosyl)anthranilate in the cytoplasm. anthranilate phosphoribosyltransferase (EC 2.4.2.18), encoded by C5DY18_ZYGRC.